Organism: Paenibacillus rhizovicinus. Proteins placed by automatic annotation (unreviewed entries).

Sub-pathway: UDP-alpha-D-glucuronate from UDP-alpha-D-glucose
Step 1 of 1: UDP-glucose 6-dehydrogenase (EC 1.1.1.22). Genes: GZH47_08330 (A0A6C0NY38), GZH47_28360 (A0A6C0P7E3), GZH47_11455 (A0A6C0P9I7)
  UDP-alpha-D-glucose + 2 NAD(+) + H2O = UDP-alpha-D-glucuronate + 2 NADH + 3 H(+) [RHEA:23596]

Pathway: UDP-alpha-D-glucuronate biosynthesis (nucleotide-sugar biosynthesis) in Paenibacillus rhizovicinus.
